Organism: Cardiobacterium hominis NCTC10426, genome GCF_900637305.1 (Gammaproteobacteria); 35 of 67 orthologous groups of one pathway present.

- DusA, tRNA-dihydrouridine synthase (COG0042; EC 1.3.1.91): EL199_RS07385 (WP_004140183.1, 314 aa), EL199_RS08780 (WP_050768102.1, 321 aa)
- MiaA, tRNA A37 N6-isopentenylltransferase MiaA (COG0324; EC 2.5.1.75): EL199_RS00415 (WP_197719340.1, 316 aa)
- MiaB, tRNA A37 methylthiotransferase MiaB (COG0621; EC 2.8.4.3): EL199_RS01435 (WP_004141013.1, 456 aa), EL199_RS02610 (WP_004140566.1, 430 aa)
- TsaB, tRNA A37 threonylcarbamoyladenosine modification protein TsaB (COG1214): EL199_RS06890 (WP_004139995.1, 218 aa)
- TsaC, tRNA A37 threonylcarbamoyladenosine synthetase subunit TsaC/SUA5/YrdC (COG0009; EC 2.7.7.87): EL199_RS02650 (WP_004140551.1, 204 aa), EL199_RS04160 (WP_004139032.1, 258 aa), EL199_RS10415 (WP_004141594.1, 186 aa)
- TsaD, tRNA A37 threonylcarbamoyltransferase TsaD (COG0533; EC 2.3.1.234): EL199_RS10355 (WP_004141624.1, 349 aa)
- TsaE, tRNA A37 threonylcarbamoyladenosine biosynthesis protein TsaE (COG0802): EL199_RS10380 (WP_232008296.1, 186 aa)
- TcdA, tRNA A37 threonylcarbamoyladenosine dehydratase (COG1179): EL199_RS08925 (WP_004142172.1, 247 aa)
- TrmB, tRNA G46 N7-methylase TrmB (COG0220; EC 2.1.1.33): EL199_RS04560 (WP_004139181.1, 222 aa)
- TrmD, tRNA G37 N-methylase TrmD (COG0336; EC 2.1.1.228): EL199_RS04750 (WP_004139250.1, 251 aa)
- MnmA, tRNA U34 2-thiouridine synthase MnmA/TrmU, contains the PP-loop ATPase domain (COG0482; EC 2.8.1.13): EL199_RS11905 (WP_004143043.1, 369 aa)
- MnmC, tRNA U34 5-methylaminomethyl-2-thiouridine-forming methyltransferase MnmC (COG4121; EC 2.1.1.61): EL199_RS11900 (WP_126316095.1, 604 aa)
- MnmE, tRNA U34 5-carboxymethylaminomethyl modifying GTPase MnmE/TrmE (COG0486): EL199_RS06130 (WP_004139775.1, 446 aa)
- MnmG, tRNA U34 5-carboxymethylaminomethyl modifying enzyme MnmG/GidA (COG0445): EL199_RS10250 (WP_004141672.1, 625 aa)
- PcnB, tRNA nucleotidyltransferase/poly(A) polymerase (COG0617; EC 2.7.7.72): EL199_RS01300 (WP_004141079.1, 444 aa), EL199_RS13470 (WP_004140521.1, 358 aa)
- QueA, S-adenosylmethionine:tRNA-ribosyltransferase-isomerase (queuine synthetase) (COG0809; EC 2.4.99.17): EL199_RS10140 (WP_126316072.1, 360 aa)
- QueFC, NADPH-dependent 7-cyano-7-deazaguanine reductase QueF, C-terminal domain (COG0780; EC 1.7.1.13): EL199_RS04340 (WP_004139092.1, 153 aa)
- SpoU, tRNA G18 (ribose-2'-O)-methylase SpoU (COG0566; EC 2.1.1.34): EL199_RS00995 (WP_004141196.1, 243 aa)
- TadA, tRNA(Arg) A34 adenosine deaminase TadA (COG0590; EC 3.5.4.33): EL199_RS00165 (WP_004142869.1, 151 aa)
- RluF, tRNA(Tyr)-35 pseudouridylate synthase RluF (COG1187): EL199_RS01485 (WP_232008323.1, 113 aa), EL199_RS06730 (WP_004139959.1, 260 aa), EL199_RS09450 (WP_197719330.1, 183 aa)
- Tgt, Queuine/archaeosine tRNA-ribosyltransferase (COG0343; EC 2.4.2.29): EL199_RS01570 (WP_004140970.1, 368 aa)
- Thg1, tRNA(His) 5'-end guanylyltransferase (COG4021; EC 2.7.7.79): EL199_RS00190 (WP_004142860.1, 256 aa)
- TilS, tRNA(Ile)-lysidine synthase TilS/MesJ or tRNA-C32 2-thiocytidine synthase TtcA (COG0037; EC 6.3.4.19;EC 2.8.1.-): EL199_RS05560 (WP_269471361.1, 309 aa), EL199_RS06020 (WP_004139727.1, 436 aa)
- TmcA, tRNA(Met) C34 N-acetyltransferase TmcA (COG1444; EC 2.3.1.193): EL199_RS00765 (WP_126315942.1, 465 aa)
- Trl1, tRNA splicing ligase (COG5324): EL199_RS00175 (WP_004142867.1, 494 aa)
- Trm4, tRNA-C34 or C48 C5-methylase Trm4/Trm9 (COG0144; EC:2.1.1.229;EC 2.1.1.-): EL199_RS10285 (WP_004141661.1, 418 aa)
- Trm7, tRNA-C32/G34 (ribose-2'-O)-methylase Trm7 (COG0293; EC 2.1.1.205): EL199_RS01465 (WP_004141004.1, 208 aa)
- TrmA, tRNA/tmRNA/rRNA uracil-C5-methylase, TrmA/RlmC/RlmD family (COG2265; EC 2.1.1.35;EC 2.1.1.189;EC 2.1.1.190): EL199_RS07895 (WP_004142524.1, 430 aa), EL199_RS08450 (WP_004142320.1, 354 aa)
- CmoM, tRNA-U34 5-carboxymethoxyuridine methylase CmoM (COG2227; EC:2.1.1.-): EL199_RS06580 (WP_004139917.1, 231 aa), EL199_RS10145 (WP_004141713.1, 250 aa)
- TapT, tRNA-U47 aminocarboxypropyltransferase TapT (COG1187; EC:2.5.1.25): EL199_RS01485 (WP_232008323.1, 113 aa), EL199_RS06730 (WP_004139959.1, 260 aa), EL199_RS09450 (WP_197719330.1, 183 aa)
- TrmL, tRNA(Leu) C34 or U34 (ribose-2'-O)-methylase TrmL, contains SPOUT domain (COG0219; EC 2.1.1.207): EL199_RS08995 (WP_004142131.1, 157 aa)
- Trm14, tRNA-G6 N2-methylase Trm14 (COG0116; EC 2.1.1.256): EL199_RS01640 (WP_004140946.1, 721 aa)
- TruA, tRNA-U38,U39,U40 pseudouridine synthase TruA (COG0101; EC 5.4.99.12): EL199_RS09065 (WP_004142103.1, 265 aa)
- TruB, tRNA-U55 pseudouridine synthase TruB (COG0130; EC 5.4.99.25): EL199_RS00390 (WP_004142771.1, 298 aa)
- TruD, tRNA(Glu) U13 pseudouridine synthase TruD (COG0585; EC 5.4.99.27): EL199_RS03490 (WP_004138814.1, 341 aa)
Not found in this genome: MiaE (COG4445), Bud32 (COG3642), Pcc1 (COG2892), Trm11 (COG1041), QueC (COG0603), QueD (COG0720), QueE (COG0602), QueG (COG1600), CCA1 (COG1746), Cgi121 (COG1617), Gcd14 (COG2519), Pus10 (COG1258), SEN2 (COG1676), SelU (COG2603), Tan1 (COG1818), TiaS (COG1571), TmcAL (COG1323), Trm5 (COG2520), TrmFO (COG1206), TrmJ (COG0565), Dcm (COG0270), CmoB (COG0500), TrmK (COG2384), TrmN6 (COG4123), TrmO (COG1720), TrmR (COG4122), TrmY (COG1901), Trm1 (COG1867), Trm10 (COG2419), Tyw1 (COG0731), Tyw3 (COG1590),  (COG2117)

Pathway or system: tRNA modification.
